MapMan bin: RNA processing > RNA modification > tRNA methylation > tRNA guanosine-methyltransferase (TRM1)
Species: Citrus clementina
Database: MapMan bin assignment (PLAZA 5.0)
Identifier: 16.5.7.6
Parent bin: RNA processing > RNA modification > tRNA methylation

Genes assigned to this bin (1):
- LOC18039922 (probable tRNA (guanine(26)-N(2))-dimethyltransferase 2)
